Ribosome 30S subunit in Hypericibacter adhaerens R5959

Genome GCF_008728835.1 (Alphaproteobacteria); 21 of 21 orthologous groups present.

- RpsA, Ribosomal protein S1 (COG0539): FRZ61_RS01030 (WP_151114539.1, 577 aa)
- RpsB, Ribosomal protein S2 (COG0052): FRZ61_RS11335 (WP_151117618.1, 260 aa)
- RpsC, Ribosomal protein S3 (COG0092): FRZ61_RS09050 (WP_151116779.1, 225 aa)
- RpsD, Ribosomal protein S4 or related protein (COG0522): FRZ61_RS18030 (WP_151119033.1, 204 aa)
- RpsE, Ribosomal protein S5 (COG0098): FRZ61_RS09105 (WP_151116801.1, 188 aa)
- RpsF, Ribosomal protein S6 (COG0360): FRZ61_RS15425 (WP_151118578.1, 187 aa)
- RpsG, Ribosomal protein S7 (COG0049): FRZ61_RS09000 (WP_151116753.1, 156 aa)
- RpsH, Ribosomal protein S8 (COG0096): FRZ61_RS09090 (WP_151116795.1, 132 aa)
- RpsI, Ribosomal protein S9 (COG0103): FRZ61_RS12830 (WP_151118096.1, 161 aa)
- RpsJ, Ribosomal protein S10 (COG0051): FRZ61_RS09015 (WP_151116757.1, 104 aa)
- RpsK, Ribosomal protein S11 (COG0100): FRZ61_RS09135 (WP_151116813.1, 130 aa)
- RpsL, Ribosomal protein S12 (COG0048): FRZ61_RS08995 (WP_151116751.1, 123 aa)
- RpsM, Ribosomal protein S13 (COG0099): FRZ61_RS09130 (WP_151116811.1, 124 aa)
- RpsN, Ribosomal protein S14 (COG0199): FRZ61_RS09085 (WP_151116793.1, 101 aa)
- RpsO, Ribosomal protein S15P/S13E (COG0184): FRZ61_RS26165 (WP_151120574.1, 89 aa)
- RpsP, Ribosomal protein S16 (COG0228): FRZ61_RS23620 (WP_151120068.1, 121 aa)
- RpsQ, Ribosomal protein S17 (COG0186): FRZ61_RS09065 (WP_151116785.1, 82 aa)
- RpsR, Ribosomal protein S18 (COG0238): FRZ61_RS15430 (WP_151118579.1, 86 aa)
- RpsS, Ribosomal protein S19 (COG0185): FRZ61_RS09040 (WP_151116769.1, 93 aa)
- RpsT, Ribosomal protein S20 (COG0268): FRZ61_RS26275 (WP_151120596.1, 86 aa)
- RpsU, Ribosomal protein S21 (COG0828): FRZ61_RS19885 (WP_151119368.1, 67 aa)
